L-phenylalanine degradation in Parasedimentitalea huanghaiensis

Class: Amino-acid degradation. Proteins placed by automatic annotation (unreviewed entries).

Other members. Genes: fahA (GO984_18195, A0A6L6WK53)
